Clusters of the STRING functional association network
Organism: Lupinus angustifolius

Mixed, incl. MAP kinase activity, and Dual specificity phosphatase, catalytic domain: TanjilG_08763, TanjilG_24194, TanjilG_17575, TanjilG_25004, TanjilG_22687, TanjilG_21836, TanjilG_13922, TanjilG_03700, TanjilG_31165, TanjilG_20546, TanjilG_31019, TanjilG_21957, TanjilG_21854, TanjilG_02371, TanjilG_06122, TanjilG_11241, TanjilG_05385, TanjilG_20287, TanjilG_06346, TanjilG_30999, TanjilG_19872, TanjilG_27305, TanjilG_31195, TanjilG_23147, TanjilG_06477, TanjilG_02136, TanjilG_18577, TanjilG_24544, TanjilG_17726, TanjilG_00032, TanjilG_21605, TanjilG_21618, TanjilG_08670, TanjilG_07030, TanjilG_05733, TanjilG_29529, TanjilG_29625, TanjilG_29626, TanjilG_00690, TanjilG_00772, TanjilG_03270, TanjilG_27902, TanjilG_32717, TanjilG_22831, TanjilG_31709, TanjilG_09360, TanjilG_09318, TanjilG_32951, TanjilG_32977, TanjilG_32887, TanjilG_04576, TanjilG_19034, TanjilG_18938, TanjilG_17806, TanjilG_13201, TanjilG_18444
Mixed, incl. MAP kinase activity, and Dual specificity phosphatase, catalytic domain: TanjilG_08763, TanjilG_24194, TanjilG_17575, TanjilG_25004, TanjilG_21836, TanjilG_13922, TanjilG_03700, TanjilG_31165, TanjilG_31019, TanjilG_21957, TanjilG_02371, TanjilG_06122, TanjilG_11241, TanjilG_05385, TanjilG_20287, TanjilG_06346, TanjilG_30999, TanjilG_19872, TanjilG_27305, TanjilG_23147, TanjilG_06477, TanjilG_02136, TanjilG_18577, TanjilG_24544, TanjilG_17726, TanjilG_00032, TanjilG_21605, TanjilG_21618, TanjilG_08670, TanjilG_05733, TanjilG_29529, TanjilG_29625, TanjilG_29626, TanjilG_00690, TanjilG_00772, TanjilG_03270, TanjilG_27902, TanjilG_32717, TanjilG_31709, TanjilG_09360, TanjilG_09318, TanjilG_32951, TanjilG_32977, TanjilG_32887, TanjilG_04576, TanjilG_19034, TanjilG_18938, TanjilG_17806, TanjilG_13201, TanjilG_18444
MAP kinase activity, and Dual specificity phosphatase, catalytic domain: TanjilG_08763, TanjilG_24194, TanjilG_17575, TanjilG_25004, TanjilG_21836, TanjilG_03700, TanjilG_31165, TanjilG_31019, TanjilG_21957, TanjilG_06122, TanjilG_11241, TanjilG_20287, TanjilG_06346, TanjilG_30999, TanjilG_19872, TanjilG_27305, TanjilG_06477, TanjilG_02136, TanjilG_18577, TanjilG_24544, TanjilG_00032, TanjilG_21605, TanjilG_21618, TanjilG_05733, TanjilG_29529, TanjilG_29625, TanjilG_29626, TanjilG_00690, TanjilG_00772, TanjilG_03270, TanjilG_27902, TanjilG_31709, TanjilG_09318, TanjilG_32951, TanjilG_32977, TanjilG_32887, TanjilG_04576, TanjilG_19034, TanjilG_18938, TanjilG_17806, TanjilG_13201
Mixed, incl. tRNA methyltransferase activity, and DUS-like, FMN-binding domain: TanjilG_09555, TanjilG_24191, TanjilG_14259, TanjilG_06418, TanjilG_03636, TanjilG_14714, TanjilG_02459, TanjilG_16823, TanjilG_06578, TanjilG_16128, TanjilG_32445, TanjilG_13962, TanjilG_19867, TanjilG_27154, TanjilG_28942, TanjilG_12294, TanjilG_12543, TanjilG_12454, TanjilG_17144, TanjilG_26194, TanjilG_30065, TanjilG_23586, TanjilG_03970, TanjilG_20031, TanjilG_28161, TanjilG_06501, TanjilG_04194, TanjilG_24760, TanjilG_08145, TanjilG_28965, TanjilG_29014, TanjilG_22559
MAP kinase activity, and Dual specificity phosphatase, catalytic domain: TanjilG_08763, TanjilG_24194, TanjilG_17575, TanjilG_25004, TanjilG_21836, TanjilG_03700, TanjilG_31019, TanjilG_21957, TanjilG_06122, TanjilG_11241, TanjilG_06346, TanjilG_30999, TanjilG_19872, TanjilG_27305, TanjilG_06477, TanjilG_02136, TanjilG_18577, TanjilG_24544, TanjilG_21618, TanjilG_05733, TanjilG_29529, TanjilG_29625, TanjilG_29626, TanjilG_00690, TanjilG_00772, TanjilG_03270, TanjilG_27902, TanjilG_31709, TanjilG_09318, TanjilG_32951, TanjilG_32977, TanjilG_32887, TanjilG_19034, TanjilG_18938, TanjilG_17806, TanjilG_13201
MAP kinase activity, and Dual specificity phosphatase, catalytic domain: TanjilG_08763, TanjilG_24194, TanjilG_17575, TanjilG_25004, TanjilG_21836, TanjilG_03700, TanjilG_31019, TanjilG_21957, TanjilG_06122, TanjilG_11241, TanjilG_06346, TanjilG_19872, TanjilG_27305, TanjilG_06477, TanjilG_02136, TanjilG_24544, TanjilG_05733, TanjilG_29529, TanjilG_29626, TanjilG_00690, TanjilG_00772, TanjilG_03270, TanjilG_27902, TanjilG_31709, TanjilG_09318, TanjilG_32951, TanjilG_32977, TanjilG_32887, TanjilG_18938, TanjilG_13201
MAP kinase activity, and MAP kinase phosphatase activity: TanjilG_08763, TanjilG_24194, TanjilG_17575, TanjilG_25004, TanjilG_21836, TanjilG_03700, TanjilG_31019, TanjilG_21957, TanjilG_06122, TanjilG_06346, TanjilG_19872, TanjilG_24544, TanjilG_05733, TanjilG_29529, TanjilG_29626, TanjilG_00690, TanjilG_00772, TanjilG_03270, TanjilG_27902, TanjilG_31709, TanjilG_32951, TanjilG_32977, TanjilG_18938, TanjilG_13201
MAP kinase activity, and Positive regulation of transcription from RNA polymerase II promoter involved in unfolded protein response: TanjilG_08763, TanjilG_24194, TanjilG_17575, TanjilG_25004, TanjilG_21836, TanjilG_03700, TanjilG_31019, TanjilG_21957, TanjilG_06122, TanjilG_06346, TanjilG_19872, TanjilG_05733, TanjilG_29626, TanjilG_00772, TanjilG_31709, TanjilG_32951, TanjilG_32977, TanjilG_13201
Positive regulation of transcription from RNA polymerase II promoter involved in unfolded protein response, and MAP kinase activity: TanjilG_08763, TanjilG_24194, TanjilG_17575, TanjilG_21836, TanjilG_31019, TanjilG_21957, TanjilG_06346, TanjilG_19872, TanjilG_29626, TanjilG_00772, TanjilG_31709, TanjilG_32951
Positive regulation of transcription from RNA polymerase II promoter involved in unfolded protein response, and MAP kinase activity: TanjilG_08763, TanjilG_24194, TanjilG_17575, TanjilG_21836, TanjilG_29626, TanjilG_31709
tRNA methyltransferase activity, and DUS-like, FMN-binding domain: TanjilG_09555, TanjilG_24191, TanjilG_14259, TanjilG_06418, TanjilG_03636, TanjilG_06578, TanjilG_16128, TanjilG_32445, TanjilG_13962, TanjilG_19867, TanjilG_27154, TanjilG_12294, TanjilG_12543, TanjilG_17144, TanjilG_26194, TanjilG_23586, TanjilG_03970, TanjilG_28161, TanjilG_06501, TanjilG_04194, TanjilG_29014, TanjilG_22559
tRNA methyltransferase activity, and Dihydrouridine synthase (Dus): TanjilG_09555, TanjilG_24191, TanjilG_14259, TanjilG_06418, TanjilG_06578, TanjilG_16128, TanjilG_32445, TanjilG_13962, TanjilG_27154, TanjilG_12294, TanjilG_12543, TanjilG_17144, TanjilG_03970, TanjilG_28161, TanjilG_04194, TanjilG_29014, TanjilG_22559
tRNA methyltransferase complex, and tRNA nucleoside ribose methylation: TanjilG_24191, TanjilG_14259, TanjilG_06418, TanjilG_06578, TanjilG_16128, TanjilG_13962, TanjilG_27154, TanjilG_12543, TanjilG_04194, TanjilG_29014, TanjilG_22559
Transcription factor, MADS-box: TanjilG_13922, TanjilG_02371, TanjilG_05385, TanjilG_08670, TanjilG_32717, TanjilG_18444
tRNA methyltransferase complex: TanjilG_14259, TanjilG_06418, TanjilG_06578, TanjilG_16128, TanjilG_27154, TanjilG_12543
Stamen formation, and K-box region: TanjilG_11754, TanjilG_19933, TanjilG_17056, TanjilG_11756, TanjilG_12363
Mixed, incl. Kinase activator activity, and Protein kinase, C-terminal: TanjilG_23746, TanjilG_32144, TanjilG_23218, TanjilG_13783, TanjilG_06853, TanjilG_20499, TanjilG_00554, TanjilG_31822, TanjilG_29335, TanjilG_25172, TanjilG_03668, TanjilG_06514, TanjilG_18229, TanjilG_08373, TanjilG_02766, TanjilG_07215, TanjilG_16414, TanjilG_30776, TanjilG_22904, TanjilG_27319, TanjilG_00060, TanjilG_18578, TanjilG_31389, TanjilG_03533, TanjilG_05152, TanjilG_09067, TanjilG_06170, TanjilG_17837, TanjilG_02289, TanjilG_02330, TanjilG_20619, TanjilG_01506, TanjilG_27171, TanjilG_07110, TanjilG_07046, TanjilG_25948, TanjilG_16689, TanjilG_17410, TanjilG_26063, TanjilG_29642, TanjilG_00843, TanjilG_00665, TanjilG_00847, TanjilG_23415, TanjilG_23418, TanjilG_23413, TanjilG_27706, TanjilG_16086, TanjilG_22848, TanjilG_26916, TanjilG_04146, TanjilG_24730, TanjilG_08062, TanjilG_30572, TanjilG_19160, TanjilG_19051, TanjilG_13483
Mixed, incl. Regulation of mitotic cytokinetic process, and Peptidyl-threonine modification: TanjilG_13783, TanjilG_00554, TanjilG_31822, TanjilG_29335, TanjilG_06514, TanjilG_18229, TanjilG_07215, TanjilG_16414, TanjilG_30776, TanjilG_22904, TanjilG_00060, TanjilG_31389, TanjilG_05152, TanjilG_06170, TanjilG_02289, TanjilG_02330, TanjilG_01506, TanjilG_07046, TanjilG_25948, TanjilG_17410, TanjilG_29642, TanjilG_00665, TanjilG_00847, TanjilG_23415, TanjilG_23418, TanjilG_23413, TanjilG_27706, TanjilG_22848, TanjilG_24730, TanjilG_08062, TanjilG_30572, TanjilG_19160, TanjilG_19051
Mixed, incl. Regulation of mitotic cytokinetic process, and TBC/RABGAPs: TanjilG_00554, TanjilG_31822, TanjilG_06514, TanjilG_18229, TanjilG_07215, TanjilG_16414, TanjilG_30776, TanjilG_22904, TanjilG_00060, TanjilG_05152, TanjilG_06170, TanjilG_02330, TanjilG_07046, TanjilG_25948, TanjilG_29642, TanjilG_00665, TanjilG_00847, TanjilG_23415, TanjilG_23418, TanjilG_24730, TanjilG_30572, TanjilG_19160, TanjilG_19051
Mixed, incl. Regulation of mitotic cytokinetic process, and siRNA-mediated silencing protein NRDE-2: TanjilG_00554, TanjilG_06514, TanjilG_18229, TanjilG_07215, TanjilG_16414, TanjilG_22904, TanjilG_00060, TanjilG_05152, TanjilG_07046, TanjilG_25948, TanjilG_29642, TanjilG_00847, TanjilG_23415, TanjilG_23418, TanjilG_24730, TanjilG_19160, TanjilG_19051
Mixed, incl. Regulation of mitotic cytokinetic process, and siRNA-mediated silencing protein NRDE-2: TanjilG_00554, TanjilG_06514, TanjilG_18229, TanjilG_07215, TanjilG_00060, TanjilG_05152, TanjilG_07046, TanjilG_29642, TanjilG_00847, TanjilG_24730, TanjilG_19160, TanjilG_19051
siRNA-mediated silencing protein NRDE-2, and Regulation of mitotic cytokinetic process: TanjilG_00554, TanjilG_06514, TanjilG_18229, TanjilG_05152, TanjilG_24730, TanjilG_19051
WD repeat-containing protein DCAF7-like, and GEX1/Brambleberry: TanjilG_29335, TanjilG_01506, TanjilG_17410, TanjilG_22848, TanjilG_08062
Mixed, incl. Mo25-like, and Signaling by Hippo: TanjilG_23746, TanjilG_32144, TanjilG_23218, TanjilG_06853, TanjilG_20499, TanjilG_25172, TanjilG_03668, TanjilG_08373, TanjilG_02766, TanjilG_27319, TanjilG_18578, TanjilG_03533, TanjilG_09067, TanjilG_17837, TanjilG_20619, TanjilG_27171, TanjilG_07110, TanjilG_16689, TanjilG_26063, TanjilG_00843, TanjilG_16086, TanjilG_26916, TanjilG_04146, TanjilG_13483
Signaling by Hippo, and Protein kinase, C-terminal: TanjilG_32144, TanjilG_08373, TanjilG_02766, TanjilG_18578, TanjilG_03533, TanjilG_20619, TanjilG_07110, TanjilG_16689, TanjilG_26063, TanjilG_16086, TanjilG_13483
Signaling by Hippo, and S1/P1 Nuclease: TanjilG_32144, TanjilG_08373, TanjilG_18578, TanjilG_20619, TanjilG_07110
Mo25-like, and Protein kinase: TanjilG_23218, TanjilG_25172, TanjilG_03668, TanjilG_27319, TanjilG_17837, TanjilG_27171, TanjilG_26916
Mixed, incl. Peptidyl-threonine modification, and Phenylcoumaran benzylic ether reductase-like: TanjilG_03754, TanjilG_05109, TanjilG_17293, TanjilG_17301, TanjilG_26213, TanjilG_28164
Mixed, incl. Mitochondrial proton-transporting ATP synthase complex, and Outer mitochondrial membrane organization: TanjilG_16168, TanjilG_08542, TanjilG_11524, TanjilG_06111, TanjilG_16718, TanjilG_24680
Proteasome subunit beta 4, and Receptor-like cytosolic serine/threonine-protein kinase RBK1/2/STUNTED: TanjilG_26124, TanjilG_26155, TanjilG_23579, TanjilG_03258, TanjilG_01333
Mixed, incl. Cyclin-dependent kinase 11/PITSLRE, catalytic domain, and AGC-kinase, C-terminal: TanjilG_29764, TanjilG_14344, TanjilG_13657, TanjilG_29344, TanjilG_07814, TanjilG_10105, TanjilG_06834, TanjilG_19346, TanjilG_29943, TanjilG_11423, TanjilG_09059, TanjilG_18119, TanjilG_28762, TanjilG_06448, TanjilG_07589, TanjilG_11957, TanjilG_03508, TanjilG_20873, TanjilG_08341, TanjilG_28513, TanjilG_02293, TanjilG_20804, TanjilG_21633, TanjilG_21559, TanjilG_12557, TanjilG_16706, TanjilG_09111, TanjilG_27529, TanjilG_28819, TanjilG_20154, TanjilG_05967, TanjilG_32740, TanjilG_27743, TanjilG_31766, TanjilG_21289, TanjilG_04477, TanjilG_04508
Mixed, incl. AGC-kinase, C-terminal, and Blue light signaling pathway: TanjilG_29764, TanjilG_14344, TanjilG_29344, TanjilG_07814, TanjilG_06834, TanjilG_29943, TanjilG_28762, TanjilG_28513, TanjilG_02293, TanjilG_20804, TanjilG_21559, TanjilG_12557, TanjilG_28819, TanjilG_20154, TanjilG_05967, TanjilG_32740, TanjilG_27743, TanjilG_31766, TanjilG_04477, TanjilG_04508
Mixed, incl. AGC-kinase, C-terminal, and Blue light signaling pathway: TanjilG_29764, TanjilG_29344, TanjilG_06834, TanjilG_28762, TanjilG_02293, TanjilG_20804, TanjilG_21559, TanjilG_12557, TanjilG_28819, TanjilG_20154, TanjilG_05967, TanjilG_32740, TanjilG_27743, TanjilG_04477
Mixed, incl. AGC-kinase, C-terminal, and Proline-rich receptor-like protein kinase PERK1-13-like: TanjilG_29344, TanjilG_28762, TanjilG_20804, TanjilG_05967, TanjilG_32740, TanjilG_27743, TanjilG_04477
AGC-kinase, C-terminal, and Blue light signaling pathway: TanjilG_29764, TanjilG_02293, TanjilG_21559, TanjilG_12557, TanjilG_20154
Mixed, incl. Cyclin-dependent kinase 11/PITSLRE, catalytic domain, and HCNGP-like protein: TanjilG_10105, TanjilG_19346, TanjilG_11423, TanjilG_09059, TanjilG_06448, TanjilG_07589, TanjilG_11957, TanjilG_08341, TanjilG_21633, TanjilG_16706, TanjilG_09111, TanjilG_27529, TanjilG_21289
Cyclin-dependent kinase 11/PITSLRE, catalytic domain, and HCNGP-like protein: TanjilG_10105, TanjilG_11423, TanjilG_07589, TanjilG_21633, TanjilG_09111, TanjilG_27529
Mixed, incl. Ethylene-responsive protein kinase Le-CTR1, and Primary meristem tissue development: TanjilG_31405, TanjilG_13807, TanjilG_27260, TanjilG_11749, TanjilG_06206, TanjilG_08470, TanjilG_18279, TanjilG_25758, TanjilG_28263, TanjilG_21959, TanjilG_16844, TanjilG_32427, TanjilG_27026, TanjilG_16793, TanjilG_17490, TanjilG_10421, TanjilG_02993, TanjilG_04574, TanjilG_22633
Mixed, incl. Ethylene-responsive protein kinase Le-CTR1, and Serine/threonine-protein phosphatase 4 regulatory subunit 3-like, central domain: TanjilG_31405, TanjilG_11749, TanjilG_08470, TanjilG_28263, TanjilG_16844, TanjilG_27026, TanjilG_22633
Primary meristem tissue development, and Ethylene-responsive protein kinase Le-CTR1: TanjilG_13807, TanjilG_27260, TanjilG_06206, TanjilG_21959, TanjilG_32427, TanjilG_04574
